Gamma-carboxylation, transport, and amino-terminal cleavage of proteins

Organism: Bos taurus
Source: Reactome R-BTA-159854; GO: peptidyl-glutamic acid carboxylation (GO:0017187)

Inferred computationally, by protein orthology, from the curated human pathway; names of forms and residue numbers follow that pathway's proteins.

Parent pathway: Gamma carboxylation, hypusinylation, hydroxylation, and arylsulfatase activation
Child pathways:
- Transport of gamma-carboxylated protein precursors from the endoplasmic reticulum to the Golgi apparatus
- Gamma-carboxylation of protein precursors
- Removal of aminoterminal propeptides from gamma-carboxylated proteins

Participating genes (sub-pathways included) (11): A0A3Q1M8B7, BGLAP, F10, F2, F7, F9, FURIN, GAS6, GGCX, PROC, PROS1